# Glycerolipid metabolism - Komagataeibacter europaeus
KEGG pathway keu00561
Organism: Komagataeibacter europaeus (Prokaryotes > Bacteria > Alphaproteobacteria > Komagataeibacter)
Projected from a reference pathway through KEGG orthologs, so not all of it need apply to this organism.
Only part of this genome's gene assignments is listed here.
Class: Metabolism > Lipid metabolism

[Reactions]
  1-Acyl-sn-glycerol 3-phosphate => Phosphatidate. Phosphatidate + CoA <=> 1-Acyl-sn-glycerol 3-phosphate + Acyl-CoA (R02241, EC 2.3.1.51). Catalysed by 1-acyl-sn-glycerol-3-phosphate acyltransferase: plsC (S101446_01425).
  Glycerol => sn-Glycerol 3-phosphate. ATP + Glycerol <=> ADP + sn-Glycerol 3-phosphate (R00847, EC 2.7.1.30). Catalysed by glycerol kinase: glpK (S101446_00376).
  Acyl phosphate + sn-Glycerol 3-phosphate => 1-Acyl-sn-glycerol 3-phosphate. Acyl phosphate + sn-Glycerol 3-phosphate <=> 1-Acyl-sn-glycerol 3-phosphate + Orthophosphate (R12241, EC 2.3.1.275). Catalysed by acyl phosphate:glycerol-3-phosphate acyltransferase: plsY (S101446_01794).
  1,2-Diacyl-sn-glycerol => Phosphatidate. ATP + 1,2-Diacyl-sn-glycerol <=> ADP + Phosphatidate (R02240, EC 2.7.1.107). Catalysed by diacylglycerol kinase (ATP): dagK (S101446_00338).
  Glycerone => Glycerone phosphate. ATP + Glycerone <=> ADP + Glycerone phosphate (R01011, EC 2.7.1.29). Catalysed by glycerone kinase: dak1 (S101446_00902).
  D-Glyceraldehyde <=> D-Glycerate. D-Glyceraldehyde + NAD+ + H2O <=> D-Glycerate + NADH + H+ (R01752, EC 1.2.1.3). Catalysed by aldehyde dehydrogenase (NAD+): S101446_00292.
  D-Glycerate => 2-Phospho-D-glycerate. D-Glycerate + ATP <=> 2-Phospho-D-glycerate + ADP (R08572, EC 2.7.1.165). Catalysed by glycerate 2-kinase: S101446_02803.
  Acyl-[acyl-carrier protein] => Acyl phosphate. Acyl-[acyl-carrier protein] + Orthophosphate <=> Acyl phosphate + Acyl-carrier protein (R12240, EC 2.3.1.274). Catalysed by phosphate acyltransferase: plsX (S101446_01362).

[Other genes on the map]
  S101446_00607: Quinoprotein glucose dehydrogenase (PQQ, quinone) [K08261; EC 1.1.99.21, 1.1.99.22]
  S101446_00606: Quinoprotein glucose dehydrogenase (PQQ, quinone) [K28751; EC 1.1.99.21, 1.1.99.22]
